Siroheme biosynthesis in Geodermatophilus nigrescens

Class: Porphyrin-containing compound metabolism. Proteins placed by automatic annotation (unreviewed entries).

Sub-pathway: sirohydrochlorin from precorrin-2
Step 1 of 1: precorrin-2 dehydrogenase (EC 1.3.1.76). Genes: SAMN05444351_0357 (A0A1M5DFK6)
  precorrin-2 + NAD(+) = sirohydrochlorin + NADH + 2 H(+) [RHEA:15613]
